Gut microbiome atlas model msp_1137: Glycerophospholipid metabolism
Organism: unclassified Blautia (metagenomic species pangenome msp_1137)
8 reactions.
The model file names no subsystems; reactions are grouped by the subsystem or pathway that their identifiers have in BiGG, VMH, KEGG or MetaCyc, so a group may be only a fragment of its pathway.

- NADPH + H+ + Glycerone-phosphate → NADP + Glycerol-3-phosphate in the cytosol. sn-Glycerol-3-phosphate:NADP+ 2-oxidoreductase (EC 1.1.1.261, 1.1.1.94), no gene assigned.
- CTP + Glycerol-3-phosphate ⇌ PPi + CDPglycerol in the cytosol. CTP:sn-glycerol-3-phosphate cytidylyltransferase (EC 2.7.7.39), no gene assigned.
- CTP + 1,2-diacyl-sn-glycerol 3-phosphate ⇌ PPi + CDP-diacylglycerol in the cytosol. CTP:phosphatidate cytidyltransferase (EC 2.7.7.41), no gene assigned.
- CDP-diacylglycerol + Phosphatidylglycerol → CMP + Cardiolipin in the cytosol. rxn06081 (EC 2.7.8.-), no gene assigned.
- 2 Phosphatidylglycerol ⇌ Glycerol + Cardiolipin in the cytosol. cardiolipin synthase (EC 2.7.8.-), no gene assigned.
- S-Adenosyl-homocysteine + H+ + Lecithin → S-Adenosyl-L-methionine + Phosphatidyl-N-dimethylethanolamine in the cytosol. S-Adenosyl-L-methionine:phosphatidyl-N-methylethanolamine (EC 2.1.1.71), no gene assigned.
- S-Adenosyl-L-methionine + Phosphatidylethanolamine → S-Adenosyl-homocysteine + H+ + Phosphatidyl-N-methylethanolamine in the cytosol. S-Adenosyl-L-methionine:phosphatidylethanolamine N-methyltransferase (EC 2.1.1.17), no gene assigned.
- S-Adenosyl-L-methionine + Phosphatidyl-N-methylethanolamine ⇌ S-Adenosyl-homocysteine + Phosphatidyl-N-dimethylethanolamine in the cytosol. S-Adenosyl-L-methionine:phosphatidyl-N-methylethanolamine (EC 2.1.1.71), no gene assigned.